Purine nucleoside salvage in Salegentibacter salinarum

Class: Purine metabolism. Proteins placed by automatic annotation (unreviewed entries).

Other members. Genes: APR41_05020 (A0A2N0TS55)
